One subsystem of KBase model GCF_000217995.1, a genome-scale metabolic model of Methanosalsum zhilinae DSM 4017: 3 reactions.
The model file names no subsystems; reactions are grouped by the subsystem or pathway that their identifiers have in BiGG, VMH, KEGG or MetaCyc, so a group may be only a fragment of its pathway.

1. Acetyl-CoA:acetyl-CoA C-acetyltransferase, EC 2.3.1.9
   2 Acetyl-CoA => CoA + Acetoacetyl-CoA  (cytosol)

2. Fatty acid oxidation (double bond on odd num. carbon), peroxisomal
   8 NADH + 9 Acetyl-CoA + 7 H2O2 + 9 H+ => 8 H2O + 8 NAD + 7 O2 + 8 CoA + Octadecenoyl-CoA  (cytosol)

3. Fatty acid oxidation (double bond on odd num. carbon), peroxisomal
   6 NADH + 7 Acetyl-CoA + 5 H2O2 + 7 H+ => 6 H2O + 6 NAD + 5 O2 + 6 CoA + Tetradecenoyl-CoA  (cytosol)

Subsystem: Fatty Acid Degradation